# Protein modification > glycosylation > N-linked glycosylation > paucimannosidic N-glycan formation

Organism: Eucalyptus grandis
Source: MapMan bin assignment (PLAZA 5.0)

Protein modification > glycosylation > N-linked glycosylation > paucimannosidic N-glycan formation > beta-N-acetylhexosaminidase (HEXO) (4):
LOC104426226, LOC104429620, LOC104455856, LOC104426225

Identifier: 18.1.1.7
Parent bin: Protein modification > glycosylation > N-linked glycosylation
Child terms with annotated genes: Protein modification > glycosylation > N-linked glycosylation > paucimannosidic N-glycan formation > beta-N-acetylhexosaminidase (HEXO) (4)
